Polypeptide chain elongation in Methylovirgula ligni

Class: Protein biosynthesis. Proteins placed by automatic annotation (unreviewed entries).

Other members. Genes: efp (DES32_0725, A0A3D9Z2W7)
